AMER3
Organism: Homo sapiens
Evidence: text mining, prediction, high-throughput screens or automatic expansion of pathway diagrams; not curated as such by hand
Identifier: Q8N944
Protein name: APC membrane recruitment protein 3

Text-mined or predicted regulation:
1. Transcription factors without a cited paper, each regulates transcription of AMER3: CEBPA, CTCF, EGR1, ESR1, FOXA1, HNF4A, TFAP2C [PAZAR, DoRothEA confidence D]; REST [ENCODE-proximal]